# RNA processing > pre-mRNA splicing > U2-type-intron-specific major spliceosome > U5 small nuclear ribonucleoprotein particle (snRNP) > protein factor (SNU114/U5-116kDa)

Organism: Amborella trichopoda
Source: MapMan bin assignment (PLAZA 5.0)

Genes assigned to this bin (1):
- ATR0620G065

Identifier: 16.2.1.4.2
Parent bin: RNA processing > pre-mRNA splicing > U2-type-intron-specific major spliceosome > U5 small nuclear ribonucleoprotein particle (snRNP)
